# Proline Metabolism (SMP0386096, PW394705)

Organism: Veillonella atypica ACS-049-V-Sch6
Category: Metabolite Pathway / Metabolic
Propagated by homology from SMP0000815

## Reactions among these elements
1. L-Glutamic γ-semialdehyde <=> 1-Pyrroline-5-carboxylic acid
2. 1-Pyrroline-5-carboxylic acid + Hydrogen Ion + NADPH => NADP + L-Proline; enzyme: pyrroline-5-carboxylate reductase, Pyrroline-5-carboxylate reductase

## Proteins
Gamma-glutamyl phosphate reductase; Pyrroline-5-carboxylate reductase; ALDEHYDE DEHYDROGENASE; Glutamate 5-kinase

## Genes in the diagram
proA, proC, HMPREF9321_0986, proB, HMPREF9321_0192, HMPREF9321_0193, HMPREF9321_0194

## Compounds and other labels in the diagram
1-Pyrroline-5-carboxylic acid; Adenosine diphosphate; Adenosine triphosphate; Hydrogen Ion; L-Glutamic acid; L-Glutamic acid 5-phosphate; L-Glutamic γ-semialdehyde; L-Proline; NAD; NADH; NADP; NADPH; Phosphate; Protein; Ubiquinol-1; Ubiquinone-1; Water

## Summary
The creation of L-proline in E. coli starts with L-glutamic acid being phosphorylated through an ATP driven glutamate 5-kinase resulting in a L-glutamic acid 5-phosphate. This compound is then reduced through an NADPH driven gamma glutamyl phosphate reductase resulting in the release of a phosphate, an NADP and a L-glutamic gamma-semialdehyde. L-glutamic gamma-semialdehyde is dehydrated spontaneously, resulting in a release of water,hydrogen ion and 1-Pyrroline-5-carboxylic acid. The latter compound is reduced by an NADPH driven pyrroline-5-carboxylate reductase which is then reduced to L-proline. L-proline works as a repressor of the pyrroline-5-carboxylate reductase enzyme and glutamate 5-kinase. Three genetic loci, proA, proB and proC control the biosynthesis of L-proline in E. coli.The pathway begins with a reaction that is catalyzed by γ-glutamyl kinase, which is encoded by proB. Next, NADPH-dependent reduction of γ-glutamyl phosphate to glutamate-5-semialdehyde, occurs through catalyzation by glutamate-5-semialdehyde dehydrogenase, encoded by proA. Following this, both enzymes join together in a multimeric bi-functional enzyme complex called γ-glutamyl kinase-GP-reductase multienzyme complex. This formation is thought to protect the highly labile glutamyl phosphate from the antagonistic nucleophilic and aqueous environment found in the cell. Finally, NADPH-dependent pyrroline-5-carboxylate reductase encoded by proC catalyzes the reduction of pyrroline 5-carboxylate into L-proline. Proline is metabolized in E. coli by returning to the form of L-glutamate, which is then degraded to α-ketoglutarate,which serves as an intermediary of the TCA cycle. Interestingly enough, L-glutamate, the obligate intermediate of the proline degradation pathway, is not able to serve as an outright source of carbon and energy for E. coli, because the rate at which glutamate transport supplies exogenous glutamate is not adequate. The process by which proline is turned into L-glutamate starts with L-proline interacting with ubiquinone through a bifunctional protein putA resulting in an ubiquinol, a hydrogen ion and a 1-pyrroline-5-carboxylic acid. The latter compound is then hydrated spontaneously resulting in a L-glutamic gamma-semialdehyde. This compound is then processed by interacting with water through an NAD driven bifunctional protein putA resulting in a hydrogen ion, NADH and L-glutamic acid.